MapMan bin: Amino acid metabolism > shikimate group amino acid biosynthesis > tryptophan > tryptophan synthase heterodimer > subunit beta
Species: Marchantia polymorpha
Database: MapMan bin assignment (MapMan store resource 538)
Identifier: 4.5.3.5.2
Parent bin: Amino acid metabolism > shikimate group amino acid biosynthesis > tryptophan > tryptophan synthase heterodimer

Genes assigned to this bin (2):
- mapoly0002s0153
- mapoly0011s0212
